L-valine degradation in Bos mutus

Class: Amino-acid degradation. Proteins placed by automatic annotation (unreviewed entries).

Member: 3-hydroxyisobutyrate dehydrogenase (EC 1.1.1.31). Genes: E5288_WYG014390 (A0A6B0RCR8)
  3-hydroxy-2-methylpropanoate + NAD(+) = 2-methyl-3-oxopropanoate + NADH + H(+) [RHEA:17681]
Member: 3-hydroxyisobutyryl-CoA hydrolase (EC 3.1.2.4). Genes: E5288_WYG006350 (A0A6B0QTV1)
  3-hydroxy-2-methylpropanoyl-CoA + H2O = 3-hydroxy-2-methylpropanoate + CoA + H(+) [RHEA:20888]
